Organism: Rattus norvegicus (translated from human by orthology)
Evidence: text mining, prediction, high-throughput screens or automatic expansion of pathway diagrams; not curated as such by hand

Text-mined or predicted regulation:
- Transcription factors without a cited paper, each regulates transcription of [this gene product]: Ets1 [PAZAR, DoRothEA confidence D]

Target: Gripap1
Identifier: Q9JHZ4
Protein name: GRIP1-associated protein 1